Organism: Thinocorus orbignyianus. Proteins placed by automatic annotation (unreviewed entries).

Member: prostaglandin-E synthase (EC 5.3.99.3). Genes: Ptges2 (THIORB_R09126, A0A7L1X1X8)
  prostaglandin H2 = prostaglandin E2 [RHEA:12893]
  prostaglandin H2 = (12S)-hydroxy-(5Z,8E,10E)-heptadecatrienoate + malonaldehyde [RHEA:48644]
Member. Genes: Ptgs1 (THIORB_R09382, A0A7L1XAC9)
  (9Z,12Z)-octadecadienoate + AH2 + O2 = (13S)-hydroxy-(9Z,11E)-octadecadienoate + A + H2O [RHEA:75451]
  (9Z,12Z)-octadecadienoate + AH2 + O2 = (13R)-hydroxy-(9Z,11E)-octadecadienoate + A + H2O [RHEA:75455]
  (9Z,12Z)-octadecadienoate + AH2 + O2 = (9R)-hydroxy-(10E,12Z)-octadecadienoate + A + H2O [RHEA:75447]
  (9Z,12Z)-octadecadienoate + AH2 + O2 = (9S)-hydroxy-(10E,12Z)-octadecadienoate + A + H2O [RHEA:75459]
Member. Genes: Ptgs2 (THIORB_R06219, A0A7L1XPS1)
  (9Z,12Z)-octadecadienoate + AH2 + O2 = (13S)-hydroxy-(9Z,11E)-octadecadienoate + A + H2O [RHEA:75451]
  (9Z,12Z)-octadecadienoate + AH2 + O2 = (13R)-hydroxy-(9Z,11E)-octadecadienoate + A + H2O [RHEA:75455]
  (9Z,12Z)-octadecadienoate + AH2 + O2 = (9S)-hydroxy-(10E,12Z)-octadecadienoate + A + H2O [RHEA:75459]
  (9Z,12Z)-octadecadienoate + AH2 + O2 = (9R)-hydroxy-(10E,12Z)-octadecadienoate + A + H2O [RHEA:75447]

Pathway: prostaglandin biosynthesis (lipid metabolism) in Thinocorus orbignyianus.
